One subsystem of 489.7 (emmamglass/ProbioticsAndWomensHealth), a genome-scale metabolic model of Neisseria polysaccharea: 24 reactions and 35 genes.
The model file names no subsystems; reactions are grouped by the subsystem or pathway that their identifiers have in BiGG, VMH, KEGG or MetaCyc, so a group may be only a fragment of its pathway.
Gene identifiers with a prefix, such as erh:ERH_0421, appear to be sequence matches in KEGG and can belong to other species.

reaction | equation | compartment | EC | gene rule | PMID
Serine Acetyltransferase | L-Serine + Acetyl-CoA <=> O-Acetyl-L-serine + CoA | cytosol | 2.3.1.30 | erh:ERH_0421 or nmi:NMO_0443 | -
Cysteine Synthase | H2S + O-Acetyl-L-serine => Acetate + L-Cysteine | cytosol | 2.5.1.47, 2.5.1.65 | pfla:Pflav_073950 or nla:NLA_14670 | -
CGT | Mercaptopyruvate + L-Glutamate <=> 2-Oxoglutarate + L-Cysteine | cytosol | 2.6.1.1, 2.6.1.3 | pmut:DPM13_18890 or nma:NMA0719 | -
L-Cysteate:2-oxoglutarate aminotransferase | L-Cysteate + 2-Oxoglutarate <=> 3-Sulfopyruvate + L-Glutamate | cytosol | 2.6.1.1 | pmut:DPM13_18890 or nma:NMA0719 | -
3-Sulfino-L-Alanine:2-Oxoglutarate Aminotransferase | 3-Sulfinoalanine + 2-Oxoglutarate <=> 3-Sulfinopyruvate + L-Glutamate | cytosol | 2.6.1.1 | pmut:DPM13_18890 or nma:NMA0719 | -
2-keto-4-methylthiobutyrate transamination | 4-methylthio 2-oxobutyrate + L-Glutamate <=> 2-Oxoglutarate + L-Methionine | cytosol | 2.6.1.5, 2.6.1.57 | nla:NLA_6040 or mdv:C5Q96_00430 | -
5-Methyltetrahydrofolate:L-homocysteine S-methyltransferase | Homocysteine + 5-Methyltetrahydrofolate <=> L-Methionine + Tetrahydrofolate | cytosol | 2.1.1.13 | daa:AKL17_2636 | -
L-methionine:oxidized-thioredoxin S-oxidoreductase | H2O + L-Methionine + trdox <=> L-Methionine S-oxide + trdrd | cytosol | 1.8.4.13, 1.8.4.14 | amah:DLM_0754 or nms:NMBM01240355_1815 | -
Methionine Adenosyltransferase | H2O + ATP + L-Methionine => Phosphate + PPi + S-Adenosyl-L-methionine + H+ | cytosol | 2.5.1.6 | ncz:NCTC10294_00158 | -
DNA (cytosine-5-)-methyltransferase | S-Adenosyl-L-methionine + DNA cytosine <=> S-Adenosyl-homocysteine + DNA 5-methylcytosine + H+ | cytosol | 2.1.1.37 | nla:NLA_10840 or mani:DP067_03585 or amij:EQM06_00700 or ngk:NGK_2479 or ngo:NGO1209 or nmp:NMBB_1112 or esu:EUS_06770 or nmi:NMO_0082 or nla:NLA_15070 or stb:SGPB_1975 or ncz:NCTC10294_01465 or plh:VT85_23895 | -
S-Adenosyl-L-homocysteine homocysteinylribohydrolase | H2O + S-Adenosyl-homocysteine <=> S-Ribosylhomocysteine + Adenine | cytosol | 3.2.2.9 | nms:NMBM01240355_0769 | -
S-Methyl-5'-Thioadenosine:Phosphate S-Methyl-5-Thio-Alpha-D-Ribosyl-Transferase | methylthioribose-1-phosphate + Adenine => 5-Methylthioadenosine + Phosphate | cytosol | 2.4.2.28 | thef:E1B22_09150 | -
Putrescine Aminopropyltransferase | Putrescine + S-Adenosylmethioninamine <=> Spermidine + H+ + 5-Methylthioadenosine | cytosol | 2.5.1.16 | nmd:NMBG2136_0802 | -
S-Adenosylmethioninamine:Spermidine 3-Aminopropyltransferase | Spermine + H+ + 5-Methylthioadenosine <=> Spermidine + S-Adenosylmethioninamine | cytosol | 2.5.1.16, 2.5.1.22 | nmd:NMBG2136_0802 | -
5'-methylthioadenosine nucleosidase | H2O + 5-Methylthioadenosine <=> 5-Methylthio-D-ribose + Adenine | cytosol | 3.2.2.16, 3.2.2.9 | nms:NMBM01240355_0769 | -
S-(5-deoxy-D-ribos-5-yl)-L-homocysteine homocysteine-lyase[(4S)-4,5-dihydroxypentan-2,3-dione-forming] | S-Ribosylhomocysteine => N-(3-Oxododecanoyl)homoserine lactone + Homocysteine | cytosol | 4.4.1.21 | ngo:NGO2102 | -
5-Methyltetrahydropteroyltriglutamate---Homocysteine S-Methyltransferase | Homocysteine + 5-Methyltetrahydropteroyltri-L-glutamate => L-Methionine + Tetrahydropteroyltri-L-glutamate | cytosol | 2.1.1.14 | nfv:FAH67_00835 | -
L-Cysteine Hydrogen-Sulfide-Lyase (Deaminating; Pyruvate-Forming) | H2O + L-Cysteine => NH3 + Pyruvate + H+ + H2S | cytosol | 4.1.99.1, 4.4.1.1, 4.4.1.28 | nla:NLA_14270 | -
3-Mercaptopyruvate:cyanide sulfurtransferase | Sulfite + Mercaptopyruvate <=> Pyruvate + H2S2O3 | cytosol | 2.8.1.2 | bri:FDF13_08965 | -
L-Cystine L-Cysteine-Lyase (Deaminating) | L-Cystine + H2O <=> Thiocysteine + NH3 + Pyruvate | cytosol | 4.4.1.1, 4.4.1.8 | nla:NLA_14270 | -
Homoserine O-Succinyltransferase | Succinyl-CoA + L-Homoserine => O-Succinyl-L-homoserine + CoA | cytosol | 2.3.1.46 | teq:TEQUI_0452 or mcub:MCBB_1047 or nms:NMBM01240355_0939 | -
Acetyl-CoA:L-homoserine O-acetyltransferase | Acetyl-CoA + L-Homoserine => O-Acetyl-L-homoserine + CoA | cytosol | 2.3.1.31 | teq:TEQUI_0452 or mcub:MCBB_1047 or nms:NMBM01240355_0939 | -
L-Serine hydro-lyase (deaminating) | L-Serine <=> Dehydroalanine + H2O | cytosol | 4.3.1.17 | ngo:NGO1773 | -
Beta-cystathionase | (2R)-2-azaniumyl-4-{[(2R)-2-azaniumyl-2-carboxylatoethyl]sulfanyl}butanoate + H2O => NH3 + Pyruvate + Homocysteine | cytosol | 4.4.1.8 | nla:NLA_14270 | -

Genes: nla:NLA_10840, mani:DP067_03585, amij:EQM06_00700, ngk:NGK_2479, ngo:NGO1209, nmp:NMBB_1112, esu:EUS_06770, nmi:NMO_0082, nla:NLA_15070, stb:SGPB_1975, ncz:NCTC10294_01465, plh:VT85_23895, thef:E1B22_09150, erh:ERH_0421, nmi:NMO_0443, pfla:Pflav_073950, nla:NLA_14670, daa:AKL17_2636, nmd:NMBG2136_0802, amah:DLM_0754, nms:NMBM01240355_1815, teq:TEQUI_0452, mcub:MCBB_1047, nms:NMBM01240355_0939, pmut:DPM13_18890, nma:NMA0719, ngo:NGO2102, bri:FDF13_08965, nla:NLA_6040, mdv:C5Q96_00430, nfv:FAH67_00835, ncz:NCTC10294_00158, ngo:NGO1773, nla:NLA_14270, nms:NMBM01240355_0769

Subsystem: Cysteine and methionine metabolism